Organism: Coleophoma cylindrospora. Proteins placed by automatic annotation (unreviewed entries).

Sub-pathway: chorismate from D-erythrose 4-phosphate and phosphoenolpyruvate
Step 1 of 7: 3-deoxy-7-phosphoheptulonate synthase (EC 2.5.1.54). Genes: BP6252_01741 (A0A3D8STT2)
  D-erythrose 4-phosphate + phosphoenolpyruvate + H2O = 7-phospho-2-dehydro-3-deoxy-D-arabino-heptonate + phosphate [RHEA:14717]
Step 6 of 7: 3-phosphoshikimate 1-carboxyvinyltransferase (EC 2.5.1.19); 3-dehydroquinate synthase (EC 4.2.3.4); 3-dehydroquinate dehydratase (EC 4.2.1.10); shikimate dehydrogenase (NADP(+)) (EC 1.1.1.25); shikimate kinase (EC 2.7.1.71). Genes: BP6252_06261 (A0A3D8RM44)
  3-phosphoshikimate + phosphoenolpyruvate = 5-O-(1-carboxyvinyl)-3-phosphoshikimate + phosphate [RHEA:21256]
  7-phospho-2-dehydro-3-deoxy-D-arabino-heptonate = 3-dehydroquinate + phosphate [RHEA:21968]
  3-dehydroquinate = 3-dehydroshikimate + H2O [RHEA:21096]
  shikimate + NADP(+) = 3-dehydroshikimate + NADPH + H(+) [RHEA:17737]
  shikimate + ATP = 3-phosphoshikimate + ADP + H(+) [RHEA:13121]
Step 7 of 7: chorismate synthase (EC 4.2.3.5). Genes: BP6252_12014 (A0A3D8QFY8)
  5-O-(1-carboxyvinyl)-3-phosphoshikimate = chorismate + phosphate [RHEA:21020]

Not placed at a step:
Other members. Genes: BP6252_13860 (A0A3D8Q6S8)

Pathway: chorismate biosynthesis (metabolic intermediate biosynthesis) in Coleophoma cylindrospora.
